Glycerophospholipid metabolism - Aromatoleum petrolei
KEGG pathway apet00564
Organism: Aromatoleum petrolei (Prokaryotes > Bacteria > Betaproteobacteria > Aromatoleum)
Projected from a reference pathway through KEGG orthologs, so not all of it need apply to this organism.
Class: Metabolism > Lipid metabolism

Phosphatidylcholine (PC) biosynthesis, PE => PC (module M00091, complete in this genome):
1) Phosphatidylethanolamine => Phosphatidyl-N-methylethanolamine. S-Adenosyl-L-methionine + Phosphatidylethanolamine <=> S-Adenosyl-L-homocysteine + Phosphatidyl-N-methylethanolamine (R02056, EC 2.1.1.17). Catalysed by phosphatidylethanolamine/phosphatidyl-N-methylethanolamine N-methyltransferase: ToN1_27030.
2) Phosphatidyl-N-methylethanolamine => Phosphatidyl-N-dimethylethanolamine. S-Adenosyl-L-methionine + Phosphatidyl-N-methylethanolamine <=> S-Adenosyl-L-homocysteine + Phosphatidyl-N-dimethylethanolamine (R03424, EC 2.1.1.71). Catalysed by phosphatidylethanolamine/phosphatidyl-N-methylethanolamine N-methyltransferase: ToN1_27030.
3) Phosphatidyl-N-dimethylethanolamine => Phosphatidylcholine. S-Adenosyl-L-methionine + Phosphatidyl-N-dimethylethanolamine <=> S-Adenosyl-L-homocysteine + Phosphatidylcholine (R01320, EC 2.1.1.71). Catalysed by phosphatidylethanolamine/phosphatidyl-N-methylethanolamine N-methyltransferase: ToN1_27030.

Phosphatidylethanolamine (PE) biosynthesis, PA => PS => PE (module M00093, complete in this genome):
1) Phosphatidate => CDP-diacylglycerol. CTP + Phosphatidate <=> Diphosphate + CDP-diacylglycerol (R01799, EC 2.7.7.41). Catalysed by phosphatidate cytidylyltransferase: ToN1_01240.
2) CDP-diacylglycerol => Phosphatidylserine. CDP-diacylglycerol + L-Serine <=> CMP + Phosphatidylserine (R01800, EC 2.7.8.8). Catalysed by CDP-diacylglycerol---serine O-phosphatidyltransferase: pssA (ToN1_14290).
3) Phosphatidylserine => Phosphatidylethanolamine. Phosphatidylserine <=> Phosphatidylethanolamine + CO2 (R02055, EC 4.1.1.65). Catalysed by phosphatidylserine decarboxylase: psd (ToN1_14280).

Further reactions:
  1,2-Diacyl-sn-glycerol => Phosphatidate. ATP + 1,2-Diacyl-sn-glycerol <=> ADP + Phosphatidate (R02240, EC 2.7.1.107). Catalysed by diacylglycerol kinase (ATP): dgkA (ToN1_17310).
  sn-Glycero-3-phosphocholine => sn-Glycerol 3-phosphate + Choline. sn-Glycero-3-phosphocholine + H2O <=> Choline + sn-Glycerol 3-phosphate (R01030, EC 3.1.4.46). Catalysed by glycerophosphoryl diester phosphodiesterase: ugpQ (ToN1_11580).
  sn-Glycerol 3-phosphate <=> Glycerone phosphate. sn-Glycerol 3-phosphate + NAD+ <=> Glycerone phosphate + NADH + H+ (R00842, EC 1.1.1.94). Catalysed by glycerol-3-phosphate dehydrogenase (NAD(P)+): gpsA (ToN1_35290).
  1-Acyl-sn-glycerol 3-phosphate => Phosphatidate. Phosphatidate + CoA <=> 1-Acyl-sn-glycerol 3-phosphate + Acyl-CoA (R02241, EC 2.3.1.51). Catalysed by 1-acyl-sn-glycerol-3-phosphate acyltransferase: ToN1_17360, ToN1_32620.
  sn-Glycerol 3-phosphate <=> Glycerone phosphate. sn-Glycerol 3-phosphate + NADP+ <=> Glycerone phosphate + NADPH + H+ (R00844, EC 1.1.1.94). Catalysed by glycerol-3-phosphate dehydrogenase (NAD(P)+): gpsA.
  sn-Glycerol 3-phosphate <=> Glycerone phosphate. sn-Glycerol 3-phosphate + FAD <=> Glycerone phosphate + FADH2 (R00848, EC 1.1.5.3). Catalysed by glycerol-3-phosphate dehydrogenase: glpD (ToN1_11330); glycerol-3-phosphate dehydrogenase subunit C: ToN1_35870.
  sn-Glycerol 3-phosphate => 1-Acyl-sn-glycerol 3-phosphate. Acyl phosphate + sn-Glycerol 3-phosphate <=> 1-Acyl-sn-glycerol 3-phosphate + Orthophosphate (R12241, EC 2.3.1.275). Catalysed by acyl phosphate:glycerol-3-phosphate acyltransferase: plsY (ToN1_10610).
  Ethanolamine <=> Acetaldehyde. Ethanolamine <=> Acetaldehyde + Ammonia (R00749, EC 4.3.1.7). Catalysed by ethanolamine ammonia-lyase large subunit: eutB (ToN1_40530); ethanolamine ammonia-lyase small subunit: eutC (ToN1_40520).
  sn-Glycero-3-phosphoethanolamine => Ethanolamine + sn-Glycerol 3-phosphate. sn-Glycero-3-phosphoethanolamine + H2O <=> Ethanolamine + sn-Glycerol 3-phosphate (R01470, EC 3.1.4.46). Catalysed by glycerophosphoryl diester phosphodiesterase: ugpQ.
  2-Acyl-sn-glycero-3-phosphoethanolamine => Phosphatidylethanolamine. Acyl-[acyl-carrier protein] + 2-Acyl-sn-glycero-3-phosphoethanolamine <=> Acyl-carrier protein + Phosphatidylethanolamine (R04864, EC 2.3.1.40). Catalysed by acyl-[acyl-carrier-protein]-phospholipid O-acyltransferase / long-chain-fatty-acid--[acyl-carrier-protein] ligase: ToN1_27520.
  CDP-diacylglycerol => Phosphatidylglycerophosphate. CDP-diacylglycerol + sn-Glycerol 3-phosphate <=> CMP + Phosphatidylglycerophosphate (R01801, EC 2.7.8.5). Catalysed by CDP-diacylglycerol---glycerol-3-phosphate 3-phosphatidyltransferase: pgsA (ToN1_09810).
  Phosphatidylglycerophosphate => Phosphatidylglycerol. Phosphatidylglycerophosphate + H2O <=> Phosphatidylglycerol + Orthophosphate (R02029, EC 3.1.3.27). Catalysed by phosphatidylglycerophosphatase A: pgpA (ToN1_22300).
  CDP-diacylglycerol + Phosphatidylglycerol => Cardiolipin. Phosphatidylglycerol + CDP-diacylglycerol <=> Cardiolipin + CMP (R02030, EC 2.7.8.41). Catalysed by cardiolipin synthase (CMP-forming): ToN1_13810.
  Phosphatidylglycerol => Cardiolipin. 2 Phosphatidylglycerol <=> Cardiolipin + Glycerol (R07390, EC 2.7.8.-). Catalysed by cardiolipin synthase A/B: clsB (ToN1_31670).

Modules complete in this genome:
  Phosphatidylcholine (PC) biosynthesis, PE => PC (M00091)
  Phosphatidylethanolamine (PE) biosynthesis, PA => PS => PE (M00093)
